Isopentenyl diphosphate biosynthesis via DXP pathway in Trinickia fusca

Class: Isoprenoid biosynthesis. Proteins placed by automatic annotation (unreviewed entries).

Sub-pathway: isopentenyl diphosphate from 1-deoxy-D-xylulose 5-phosphate
Step 1 of 6: 1-deoxy-D-xylulose-5-phosphate reductoisomerase (EC 1.1.1.267). Genes: dxr (D7S89_04220, A0A494XQ13)
  2-C-methyl-D-erythritol 4-phosphate + NADP(+) = 1-deoxy-D-xylulose 5-phosphate + NADPH + H(+) [RHEA:13717]
Step 2 of 6: 2-C-methyl-D-erythritol 4-phosphate cytidylyltransferase (EC 2.7.7.60). Genes: ispD (D7S89_03845, A0A494XS48)
  2-C-methyl-D-erythritol 4-phosphate + CTP + H(+) = 4-CDP-2-C-methyl-D-erythritol + diphosphate [RHEA:13429]
Step 3 of 6: 4-(cytidine 5'-diphospho)-2-C-methyl-D-erythritol kinase (EC 2.7.1.148). Genes: ispE (D7S89_10520, A0A494XKN3)
  4-CDP-2-C-methyl-D-erythritol + ATP = 4-CDP-2-C-methyl-D-erythritol 2-phosphate + ADP + H(+) [RHEA:18437]
Step 4 of 6: 2-C-methyl-D-erythritol 2,4-cyclodiphosphate synthase (EC 4.6.1.12). Genes: ispF (D7S89_03840, A0A494XSK5)
  4-CDP-2-C-methyl-D-erythritol 2-phosphate = 2-C-methyl-D-erythritol 2,4-cyclic diphosphate + CMP [RHEA:23864]
Step 5 of 6: (E)-4-hydroxy-3-methylbut-2-enyl-diphosphate synthase (flavodoxin) (EC 1.17.7.3). Genes: ispG (D7S89_02575, A0A494XWE6)
  (2E)-4-hydroxy-3-methylbut-2-enyl diphosphate + oxidized [flavodoxin] + H2O + 2 H(+) = 2-C-methyl-D-erythritol 2,4-cyclic diphosphate + reduced [flavodoxin] [RHEA:43604]
Step 6 of 6: 4-hydroxy-3-methylbut-2-enyl diphosphate reductase (EC 1.17.7.4). Genes: ispH (D7S89_25440, A0A494X5S3), ispH (D7S89_13695, A0A494XCM3)
  isopentenyl diphosphate + 2 oxidized [2Fe-2S]-[ferredoxin] + H2O = (2E)-4-hydroxy-3-methylbut-2-enyl diphosphate + 2 reduced [2Fe-2S]-[ferredoxin] + 2 H(+) [RHEA:24488]
  dimethylallyl diphosphate + 2 oxidized [2Fe-2S]-[ferredoxin] + H2O = (2E)-4-hydroxy-3-methylbut-2-enyl diphosphate + 2 reduced [2Fe-2S]-[ferredoxin] + 2 H(+) [RHEA:24825]
